A KEGG organism pathway
Organism: Paenibacillus macerans (Prokaryotes > Bacteria > Bacilli > Paenibacillus)
Projected from a reference pathway through KEGG orthologs, so not all of it need apply to this organism.
Only part of this genome's gene assignments is listed here.

[Genes]
- cysE (LMZ02_01380): serine O-acetyltransferase [K00640; EC 2.3.1.30]

This pathway is Exopolysaccharide biosynthesis - Paenibacillus macerans.
KEGG pathway pmae00543
Class: Metabolism > Glycan biosynthesis and metabolism
